A KEGG organism pathway
Organism: Nipponia nippon (crested ibis) (Eukaryotes > Animals > Birds > other Neoaves)
Projected from a reference pathway through KEGG orthologs, so not all of it need apply to this organism.

[Reactions]
Malonyl-[acp] methyl ester => 3-Ketoglutaryl-[acp] methyl ester. Malonyl-[acp] methyl ester + Malonyl-[acyl-carrier protein] <=> 3-Ketoglutaryl-[acp] methyl ester + CO2 + Acyl-carrier protein (R10115, EC 2.3.1.179). Catalysed by 3-oxoacyl-[acyl-carrier-protein] synthase II: OXSM (104013891).
Glutaryl-[acp] methyl ester => 3-Ketopimeloyl-[acp] methyl ester. Glutaryl-[acp] methyl ester + Malonyl-[acyl-carrier protein] <=> 3-Ketopimeloyl-[acp] methyl ester + CO2 + Acyl-carrier protein (R10119, EC 2.3.1.179). Catalysed by 3-oxoacyl-[acyl-carrier-protein] synthase II: OXSM.
Biotin => Biotinyl-5'-AMP. ATP + Biotin <=> Diphosphate + Biotinyl-5'-AMP (R01074, EC 6.3.4.10, 6.3.4.11, 6.3.4.15, 6.3.4.9). Catalysed by biotin---protein ligase: HLCS (104020182).
Biotinyl-5'-AMP => Holo-[carboxylase]. Biotinyl-5'-AMP + Apo-[carboxylase] <=> AMP + Holo-[carboxylase] (R05145, EC 6.3.4.10, 6.3.4.11, 6.3.4.15, 6.3.4.9). Catalysed by biotin---protein ligase: HLCS.
Biocytin => L-Lysine + Biotin. Biocytin + H2O <=> Biotin + L-Lysine (R01077, EC 3.5.1.12). Catalysed by biotinidase: BTD (104013909).

This pathway is Biotin metabolism - Nipponia nippon (crested ibis).
KEGG pathway nni00780
Class: Metabolism > Metabolism of cofactors and vitamins
